Bradi5g17490 targets (part 2 of 2)
Brachypodium distachyon, PlantRegMap

Method: promoter scan with the factor's binding motif, no further support

Genes with the motif in their promoter, continued:
Bradi3g02580, Bradi3g02640, Bradi3g02667, Bradi3g02670, Bradi3g02740, Bradi3g02806, Bradi3g02810, Bradi3g02840, Bradi3g02932, Bradi3g02950, Bradi3g03130, Bradi3g03170, Bradi3g03180, Bradi3g03210, Bradi3g03230, Bradi3g03236, Bradi3g03242, Bradi3g03307, Bradi3g03317, Bradi3g03370, Bradi3g03403, Bradi3g03440, Bradi3g03490, Bradi3g03541, Bradi3g03550,
Bradi3g03562, Bradi3g03570, Bradi3g03587, Bradi3g03607, Bradi3g03780, Bradi3g03810, Bradi3g03824, Bradi3g03840, Bradi3g03880, Bradi3g03894, Bradi3g03910, Bradi3g03926, Bradi3g03953, Bradi3g04061, Bradi3g04071, Bradi3g04170, Bradi3g04220, Bradi3g04223, Bradi3g04280, Bradi3g04370, Bradi3g04391, Bradi3g04517, Bradi3g04552, Bradi3g04554, Bradi3g04604,
Bradi3g04611, Bradi3g04630, Bradi3g04681, Bradi3g04701, Bradi3g04737, Bradi3g04790, Bradi3g04880, Bradi3g04890, Bradi3g04930, Bradi3g05010, Bradi3g05015, Bradi3g05020, Bradi3g05060, Bradi3g05071, Bradi3g05091, Bradi3g05112, Bradi3g05113, Bradi3g05115, Bradi3g05150, Bradi3g05170, Bradi3g05226, Bradi3g05240, Bradi3g05253, Bradi3g05270, Bradi3g05351,
Bradi3g05360, Bradi3g05370, Bradi3g05390, Bradi3g05400, Bradi3g05600, Bradi3g05632, Bradi3g05685, Bradi3g05730, Bradi3g05740, Bradi3g05945, Bradi3g05950, Bradi3g05990, Bradi3g06067, Bradi3g06197, Bradi3g06310, Bradi3g06370, Bradi3g06406, Bradi3g06440, Bradi3g06597, Bradi3g06610, Bradi3g06630, Bradi3g06660, Bradi3g06695, Bradi3g06724, Bradi3g06840,
Bradi3g06880, Bradi3g06917, Bradi3g07242, Bradi3g07315, Bradi3g07500, Bradi3g07530, Bradi3g07643, Bradi3g07775, Bradi3g07877, Bradi3g07929, Bradi3g08010, Bradi3g08070, Bradi3g08110, Bradi3g08115, Bradi3g08150, Bradi3g08210, Bradi3g08301, Bradi3g08850, Bradi3g08883, Bradi3g08961, Bradi3g09180, Bradi3g09280, Bradi3g09300, Bradi3g09410, Bradi3g09414,
Bradi3g09452, Bradi3g09510, Bradi3g09530, Bradi3g09570, Bradi3g09690, Bradi3g09702, Bradi3g09734, Bradi3g10210, Bradi3g10230, Bradi3g10342, Bradi3g10410, Bradi3g10411, Bradi3g10437, Bradi3g10530, Bradi3g10593, Bradi3g10610, Bradi3g10680, Bradi3g10690, Bradi3g10760, Bradi3g10773, Bradi3g10798, Bradi3g10865, Bradi3g10937, Bradi3g10941, Bradi3g10950,
Bradi3g10985, Bradi3g10990, Bradi3g11024, Bradi3g11028, Bradi3g11042, Bradi3g11060, Bradi3g11203, Bradi3g11337, Bradi3g11408, Bradi3g11437, Bradi3g11512, Bradi3g11594, Bradi3g11800, Bradi3g11823, Bradi3g11990, Bradi3g12240, Bradi3g12242, Bradi3g12350, Bradi3g12485, Bradi3g12497, Bradi3g12560, Bradi3g12590, Bradi3g12610, Bradi3g12660, Bradi3g12690,
Bradi3g12696, Bradi3g12699, Bradi3g12820, Bradi3g12847, Bradi3g12910, Bradi3g12920, Bradi3g12925, Bradi3g13040, Bradi3g13270, Bradi3g13384, Bradi3g13431, Bradi3g13460, Bradi3g13636, Bradi3g13640, Bradi3g13660, Bradi3g13680, Bradi3g13715, Bradi3g13727, Bradi3g13860, Bradi3g13980, Bradi3g14035, Bradi3g14096, Bradi3g14200, Bradi3g14221, Bradi3g14230,
Bradi3g14406, Bradi3g14420, Bradi3g14470, Bradi3g14520, Bradi3g14570, Bradi3g14590, Bradi3g14600, Bradi3g14650, Bradi3g14662, Bradi3g14722, Bradi3g14781, Bradi3g14783, Bradi3g14850, Bradi3g14891, Bradi3g14900, Bradi3g14907, Bradi3g14943, Bradi3g14976, Bradi3g15020, Bradi3g15067, Bradi3g15140, Bradi3g15270, Bradi3g15300, Bradi3g15306, Bradi3g15310,
Bradi3g15400, Bradi3g15591, Bradi3g15660, Bradi3g15910, Bradi3g16030, Bradi3g16103, Bradi3g16121, Bradi3g16346, Bradi3g16360, Bradi3g16490, Bradi3g16522, Bradi3g16610, Bradi3g16620, Bradi3g16700, Bradi3g16767, Bradi3g16775, Bradi3g16860, Bradi3g16895, Bradi3g16900, Bradi3g16967, Bradi3g16980, Bradi3g17010, Bradi3g17056, Bradi3g17200, Bradi3g17216,
Bradi3g17302, Bradi3g17346, Bradi3g17357, Bradi3g17399, Bradi3g17400, Bradi3g17410, Bradi3g17460, Bradi3g17476, Bradi3g17511, Bradi3g17532, Bradi3g17539, Bradi3g17560, Bradi3g17590, Bradi3g17630, Bradi3g17651, Bradi3g17710, Bradi3g17750, Bradi3g17770, Bradi3g17776, Bradi3g17857, Bradi3g17930, Bradi3g17950, Bradi3g17956, Bradi3g17992, Bradi3g18025,
Bradi3g18051, Bradi3g18070, Bradi3g18100, Bradi3g18200, Bradi3g18275, Bradi3g18330, Bradi3g18357, Bradi3g18410, Bradi3g18451, Bradi3g18517, Bradi3g18520, Bradi3g18523, Bradi3g18527, Bradi3g18583, Bradi3g18615, Bradi3g18640, Bradi3g18720, Bradi3g18745, Bradi3g18762, Bradi3g18920, Bradi3g19042, Bradi3g19180, Bradi3g19182, Bradi3g19210, Bradi3g19270,
Bradi3g19330, Bradi3g19450, Bradi3g19507, Bradi3g19515, Bradi3g19596, Bradi3g19643, Bradi3g19780, Bradi3g19875, Bradi3g19880, Bradi3g19910, Bradi3g19947, Bradi3g20170, Bradi3g20190, Bradi3g20460, Bradi3g20560, Bradi3g20620, Bradi3g20640, Bradi3g20730, Bradi3g20750, Bradi3g20864, Bradi3g21013, Bradi3g21093, Bradi3g21190, Bradi3g21240, Bradi3g21270,
Bradi3g21274, Bradi3g21390, Bradi3g21460, Bradi3g21463, Bradi3g21471, Bradi3g21490, Bradi3g21511, Bradi3g21541, Bradi3g21565, Bradi3g21620, Bradi3g22036, Bradi3g22046, Bradi3g22115, Bradi3g22140, Bradi3g22342, Bradi3g22357, Bradi3g22403, Bradi3g22472, Bradi3g22560, Bradi3g22650, Bradi3g22733, Bradi3g22740, Bradi3g22870, Bradi3g22920, Bradi3g23195,
Bradi3g23295, Bradi3g23300, Bradi3g23367, Bradi3g23759, Bradi3g24662, Bradi3g24696, Bradi3g24892, Bradi3g25093, Bradi3g25298, Bradi3g25528, Bradi3g25637, Bradi3g25640, Bradi3g25644, Bradi3g25768, Bradi3g26040, Bradi3g26190, Bradi3g26275, Bradi3g26498, Bradi3g26697, Bradi3g26780, Bradi3g26846, Bradi3g27067, Bradi3g27071, Bradi3g27074, Bradi3g27136,
Bradi3g27170, Bradi3g27190, Bradi3g27210, Bradi3g27232, Bradi3g27537, Bradi3g27625, Bradi3g27735, Bradi3g27854, Bradi3g27933, Bradi3g27977, Bradi3g27980, Bradi3g28003, Bradi3g28030, Bradi3g28060, Bradi3g28130, Bradi3g28181, Bradi3g28304, Bradi3g28312, Bradi3g28367, Bradi3g28477, Bradi3g28530, Bradi3g28540, Bradi3g28775, Bradi3g28784, Bradi3g28834,
Bradi3g28870, Bradi3g28881, Bradi3g28907, Bradi3g28937, Bradi3g28992, Bradi3g29112, Bradi3g29170, Bradi3g29230, Bradi3g29240, Bradi3g29287, Bradi3g29293, Bradi3g29333, Bradi3g29410, Bradi3g29430, Bradi3g29483, Bradi3g29540, Bradi3g29590, Bradi3g29600, Bradi3g29638, Bradi3g29700, Bradi3g29730, Bradi3g29740, Bradi3g29790, Bradi3g29821, Bradi3g29930,
Bradi3g29980, Bradi3g29990, Bradi3g30060, Bradi3g30106, Bradi3g30127, Bradi3g30156, Bradi3g30165, Bradi3g30233, Bradi3g30360, Bradi3g30430, Bradi3g30440, Bradi3g30448, Bradi3g30680, Bradi3g30712, Bradi3g30790, Bradi3g30800, Bradi3g30825, Bradi3g31100, Bradi3g31115, Bradi3g31140, Bradi3g31150, Bradi3g31390, Bradi3g31541, Bradi3g31580, Bradi3g31597,
Bradi3g31760, Bradi3g31980, Bradi3g31985, Bradi3g31990, Bradi3g32086, Bradi3g32263, Bradi3g32336, Bradi3g32340, Bradi3g32384, Bradi3g32400, Bradi3g32410, Bradi3g32427, Bradi3g32459, Bradi3g32460, Bradi3g32475, Bradi3g32490, Bradi3g32540, Bradi3g32551, Bradi3g32580, Bradi3g32600, Bradi3g32605, Bradi3g32653, Bradi3g32745, Bradi3g32770, Bradi3g32793,
Bradi3g32810, Bradi3g32910, Bradi3g32980, Bradi3g33100, Bradi3g33254, Bradi3g33287, Bradi3g33320, Bradi3g33405, Bradi3g33450, Bradi3g33728, Bradi3g33790, Bradi3g33800, Bradi3g33840, Bradi3g33885, Bradi3g33890, Bradi3g33900, Bradi3g33991, Bradi3g34127, Bradi3g34134, Bradi3g34176, Bradi3g34557, Bradi3g34590, Bradi3g34612, Bradi3g34713, Bradi3g34765,
Bradi3g34840, Bradi3g34910, Bradi3g34980, Bradi3g35067, Bradi3g35155, Bradi3g35236, Bradi3g35270, Bradi3g35280, Bradi3g35295, Bradi3g35300, Bradi3g35305, Bradi3g35347, Bradi3g35517, Bradi3g35535, Bradi3g35617, Bradi3g35723, Bradi3g35752, Bradi3g36000, Bradi3g36050, Bradi3g36070, Bradi3g36130, Bradi3g36174, Bradi3g36290, Bradi3g36433, Bradi3g36460,
Bradi3g36470, Bradi3g36487, Bradi3g36530, Bradi3g36542, Bradi3g36560, Bradi3g36620, Bradi3g36851, Bradi3g36920, Bradi3g36955, Bradi3g37080, Bradi3g37090, Bradi3g37325, Bradi3g37387, Bradi3g37420, Bradi3g37500, Bradi3g37623, Bradi3g37635, Bradi3g37745, Bradi3g37755, Bradi3g37960, Bradi3g38010, Bradi3g38045, Bradi3g38132, Bradi3g38169, Bradi3g38200,
Bradi3g38296, Bradi3g38325, Bradi3g38342, Bradi3g38385, Bradi3g38440, Bradi3g38470, Bradi3g38592, Bradi3g38682, Bradi3g38730, Bradi3g38747, Bradi3g38831, Bradi3g38881, Bradi3g38990, Bradi3g39170, Bradi3g39197, Bradi3g39250, Bradi3g39260, Bradi3g39276, Bradi3g39310, Bradi3g39320, Bradi3g39610, Bradi3g39620, Bradi3g39621, Bradi3g39640, Bradi3g39927,
Bradi3g40070, Bradi3g40096, Bradi3g40131, Bradi3g40170, Bradi3g40221, Bradi3g40370, Bradi3g40385, Bradi3g40392, Bradi3g40395, Bradi3g40400, Bradi3g40470, Bradi3g40480, Bradi3g40571, Bradi3g40596, Bradi3g40651, Bradi3g40715, Bradi3g40720, Bradi3g40728, Bradi3g40736, Bradi3g40741, Bradi3g40770, Bradi3g40773, Bradi3g40850, Bradi3g40870, Bradi3g40900,
Bradi3g41007, Bradi3g41180, Bradi3g41200, Bradi3g41205, Bradi3g41282, Bradi3g41286, Bradi3g41711, Bradi3g41720, Bradi3g41740, Bradi3g41866, Bradi3g41950, Bradi3g42050, Bradi3g42150, Bradi3g42180, Bradi3g42207, Bradi3g42370, Bradi3g42416, Bradi3g42600, Bradi3g42633, Bradi3g42650, Bradi3g42730, Bradi3g42837, Bradi3g42920, Bradi3g42925, Bradi3g42933,
Bradi3g42965, Bradi3g42970, Bradi3g43070, Bradi3g43090, Bradi3g43120, Bradi3g43205, Bradi3g43250, Bradi3g43280, Bradi3g43320, Bradi3g43420, Bradi3g43440, Bradi3g43510, Bradi3g43601, Bradi3g43615, Bradi3g43750, Bradi3g43766, Bradi3g43800, Bradi3g43810, Bradi3g43870, Bradi3g43900, Bradi3g43970, Bradi3g44116, Bradi3g44143, Bradi3g44255, Bradi3g44262,
Bradi3g44341, Bradi3g44370, Bradi3g44480, Bradi3g44496, Bradi3g44540, Bradi3g44605, Bradi3g44660, Bradi3g44677, Bradi3g44863, Bradi3g45005, Bradi3g45130, Bradi3g45140, Bradi3g45164, Bradi3g45170, Bradi3g45337, Bradi3g45402, Bradi3g45403, Bradi3g45434, Bradi3g45535, Bradi3g45570, Bradi3g45582, Bradi3g45620, Bradi3g45677, Bradi3g45760, Bradi3g45880,
Bradi3g45910, Bradi3g45940, Bradi3g45970, Bradi3g45997, Bradi3g46030, Bradi3g46033, Bradi3g46040, Bradi3g46070, Bradi3g46100, Bradi3g46110, Bradi3g46136, Bradi3g46151, Bradi3g46160, Bradi3g46210, Bradi3g46320, Bradi3g46360, Bradi3g46390, Bradi3g46480, Bradi3g46500, Bradi3g46510, Bradi3g46600, Bradi3g46657, Bradi3g46737, Bradi3g46780, Bradi3g46830,
Bradi3g46940, Bradi3g46950, Bradi3g47015, Bradi3g47190, Bradi3g47265, Bradi3g47270, Bradi3g47350, Bradi3g47364, Bradi3g47410, Bradi3g47417, Bradi3g47440, Bradi3g47453, Bradi3g47472, Bradi3g47480, Bradi3g47537, Bradi3g47570, Bradi3g47610, Bradi3g47652, Bradi3g47730, Bradi3g47955, Bradi3g48030, Bradi3g48042, Bradi3g48060, Bradi3g48097, Bradi3g48110,
Bradi3g48140, Bradi3g48157, Bradi3g48210, Bradi3g48330, Bradi3g48340, Bradi3g48470, Bradi3g48710, Bradi3g48744, Bradi3g48747, Bradi3g48754, Bradi3g48860, Bradi3g48875, Bradi3g48890, Bradi3g48970, Bradi3g48990, Bradi3g48997, Bradi3g49061, Bradi3g49120, Bradi3g49230, Bradi3g49305, Bradi3g49370, Bradi3g49427, Bradi3g49540, Bradi3g49570, Bradi3g49580,
Bradi3g49758, Bradi3g49817, Bradi3g49987, Bradi3g50010, Bradi3g50047, Bradi3g50213, Bradi3g50406, Bradi3g50610, Bradi3g50670, Bradi3g50780, Bradi3g50810, Bradi3g50857, Bradi3g50980, Bradi3g51030, Bradi3g51070, Bradi3g51223, Bradi3g51230, Bradi3g51280, Bradi3g51389, Bradi3g51420, Bradi3g51532, Bradi3g51781, Bradi3g51860, Bradi3g51990, Bradi3g52000,
Bradi3g52006, Bradi3g52040, Bradi3g52200, Bradi3g52277, Bradi3g52460, Bradi3g52510, Bradi3g53107, Bradi3g53113, Bradi3g53200, Bradi3g53233, Bradi3g53260, Bradi3g53410, Bradi3g53460, Bradi3g53514, Bradi3g53670, Bradi3g53696, Bradi3g53710, Bradi3g53770, Bradi3g53882, Bradi3g53900, Bradi3g53970, Bradi3g54020, Bradi3g54040, Bradi3g54253, Bradi3g54280,
Bradi3g54330, Bradi3g54350, Bradi3g54375, Bradi3g54380, Bradi3g54387, Bradi3g54409, Bradi3g54420, Bradi3g54491, Bradi3g54557, Bradi3g54570, Bradi3g54650, Bradi3g54807, Bradi3g54817, Bradi3g54870, Bradi3g55009, Bradi3g55150, Bradi3g55210, Bradi3g55230, Bradi3g55260, Bradi3g55310, Bradi3g55460, Bradi3g55490, Bradi3g55495, Bradi3g55500, Bradi3g55609,
Bradi3g55660, Bradi3g55700, Bradi3g55710, Bradi3g55767, Bradi3g55860, Bradi3g55880, Bradi3g55885, Bradi3g55900, Bradi3g56087, Bradi3g56120, Bradi3g56140, Bradi3g56230, Bradi3g56240, Bradi3g56350, Bradi3g56380, Bradi3g56421, Bradi3g56522, Bradi3g56593, Bradi3g56780, Bradi3g56850, Bradi3g56855, Bradi3g56972, Bradi3g56980, Bradi3g57050, Bradi3g57060,
Bradi3g57130, Bradi3g57190, Bradi3g57220, Bradi3g57225, Bradi3g57252, Bradi3g57420, Bradi3g57480, Bradi3g57520, Bradi3g57620, Bradi3g57667, Bradi3g57857, Bradi3g57917, Bradi3g57970, Bradi3g58000, Bradi3g58015, Bradi3g58107, Bradi3g58323, Bradi3g58349, Bradi3g58600, Bradi3g58730, Bradi3g58760, Bradi3g58790, Bradi3g59135, Bradi3g59220, Bradi3g59247,
Bradi3g59260, Bradi3g59460, Bradi3g59470, Bradi3g59485, Bradi3g59530, Bradi3g59620, Bradi3g59627, Bradi3g59713, Bradi3g59830, Bradi3g59860, Bradi3g59868, Bradi3g59880, Bradi3g59992, Bradi3g60018, Bradi3g60115, Bradi3g60156, Bradi3g60190, Bradi3g60352, Bradi3g60430, Bradi3g60440, Bradi3g60456, Bradi3g60460, Bradi3g60480, Bradi3g60500, Bradi3g60667,
Bradi3g60762, Bradi3g60850, Bradi3g60860, Bradi3g60890, Bradi3g60910, Bradi3g60920, Bradi3g60930, Bradi3g60941, Bradi3g60956, Bradi3g61021, Bradi3g61040, Bradi3g61053, Bradi41430s00100, Bradi4g00325, Bradi4g00330, Bradi4g00335, Bradi4g00363, Bradi4g00380, Bradi4g00390, Bradi4g00550, Bradi4g00700, Bradi4g00713, Bradi4g00720, Bradi4g00770, Bradi4g00772,
Bradi4g00790, Bradi4g00800, Bradi4g00850, Bradi4g00880, Bradi4g00883, Bradi4g01035, Bradi4g01065, Bradi4g01070, Bradi4g01075, Bradi4g01090, Bradi4g01117, Bradi4g01170, Bradi4g01180, Bradi4g01190, Bradi4g01235, Bradi4g01280, Bradi4g01350, Bradi4g01410, Bradi4g01460, Bradi4g01513, Bradi4g01693, Bradi4g01717, Bradi4g01740, Bradi4g01825, Bradi4g01850,
Bradi4g01972, Bradi4g01990, Bradi4g02000, Bradi4g02070, Bradi4g02080, Bradi4g02130, Bradi4g02150, Bradi4g02168, Bradi4g02256, Bradi4g02293, Bradi4g02322, Bradi4g02324, Bradi4g02340, Bradi4g02467, Bradi4g02525, Bradi4g02553, Bradi4g02554, Bradi4g02575, Bradi4g02587, Bradi4g02670, Bradi4g02680, Bradi4g02760, Bradi4g02786, Bradi4g02836, Bradi4g02873,
Bradi4g02877, Bradi4g02960, Bradi4g03000, Bradi4g03030, Bradi4g03060, Bradi4g03150, Bradi4g03172, Bradi4g03180, Bradi4g03220, Bradi4g03260, Bradi4g03266, Bradi4g03296, Bradi4g03415, Bradi4g03494, Bradi4g03497, Bradi4g03710, Bradi4g03750, Bradi4g03880, Bradi4g03890, Bradi4g03932, Bradi4g04010, Bradi4g04040, Bradi4g04073, Bradi4g04280, Bradi4g04500,
Bradi4g04511, Bradi4g04567, Bradi4g04662, Bradi4g04670, Bradi4g04725, Bradi4g04730, Bradi4g04770, Bradi4g04840, Bradi4g05074, Bradi4g05095, Bradi4g05220, Bradi4g05327, Bradi4g05350, Bradi4g05410, Bradi4g05435, Bradi4g05474, Bradi4g05490, Bradi4g05523, Bradi4g05550, Bradi4g05770, Bradi4g05781, Bradi4g05792, Bradi4g05810, Bradi4g05817, Bradi4g05830,
Bradi4g05860, Bradi4g05882, Bradi4g05903, Bradi4g05917, Bradi4g05976, Bradi4g05995, Bradi4g06063, Bradi4g06137, Bradi4g06166, Bradi4g06180, Bradi4g06200, Bradi4g06230, Bradi4g06240, Bradi4g06257, Bradi4g06263, Bradi4g06323, Bradi4g06330, Bradi4g06360, Bradi4g06450, Bradi4g06520, Bradi4g06540, Bradi4g06550, Bradi4g06590, Bradi4g06600, Bradi4g06611,
Bradi4g06730, Bradi4g06746, Bradi4g06810, Bradi4g06840, Bradi4g06890, Bradi4g06936, Bradi4g07190, Bradi4g07197, Bradi4g07280, Bradi4g07510, Bradi4g07551, Bradi4g07650, Bradi4g07680, Bradi4g07717, Bradi4g07780, Bradi4g07957, Bradi4g07997, Bradi4g08060, Bradi4g08090, Bradi4g08110, Bradi4g08410, Bradi4g08430, Bradi4g08550, Bradi4g08640, Bradi4g08720,
Bradi4g08825, Bradi4g08880, Bradi4g08900, Bradi4g09016, Bradi4g09110, Bradi4g09115, Bradi4g09127, Bradi4g09180, Bradi4g09202, Bradi4g09230, Bradi4g09236, Bradi4g09240, Bradi4g09253, Bradi4g09280, Bradi4g09291, Bradi4g09312, Bradi4g09351, Bradi4g09370, Bradi4g09597, Bradi4g09648, Bradi4g09680, Bradi4g09755, Bradi4g09776, Bradi4g09794, Bradi4g09815,
Bradi4g09827, Bradi4g09832, Bradi4g09840, Bradi4g09846, Bradi4g09850, Bradi4g09860, Bradi4g09866, Bradi4g09940, Bradi4g09948, Bradi4g09997, Bradi4g10013, Bradi4g10064, Bradi4g10077, Bradi4g10105, Bradi4g10130, Bradi4g10180, Bradi4g10241, Bradi4g10320, Bradi4g10332, Bradi4g10338, Bradi4g10343, Bradi4g10346, Bradi4g10435, Bradi4g10447, Bradi4g10520,
Bradi4g10932, Bradi4g10987, Bradi4g11020, Bradi4g11025, Bradi4g11060, Bradi4g11071, Bradi4g11076, Bradi4g11121, Bradi4g11127, Bradi4g11137, Bradi4g11157, Bradi4g11216, Bradi4g11330, Bradi4g11334, Bradi4g11347, Bradi4g11380, Bradi4g11441, Bradi4g11461, Bradi4g11597, Bradi4g11602, Bradi4g11608, Bradi4g11630, Bradi4g11715, Bradi4g11810, Bradi4g11820,
Bradi4g11850, Bradi4g11880, Bradi4g11886, Bradi4g11930, Bradi4g11951, Bradi4g12080, Bradi4g12151, Bradi4g12173, Bradi4g12180, Bradi4g12214, Bradi4g12260, Bradi4g12313, Bradi4g12847, Bradi4g12861, Bradi4g12881, Bradi4g12883, Bradi4g12893, Bradi4g13201, Bradi4g13204, Bradi4g13218, Bradi4g13226, Bradi4g13250, Bradi4g13371, Bradi4g13375, Bradi4g13406,
Bradi4g13460, Bradi4g13490, Bradi4g13528, Bradi4g13545, Bradi4g13562, Bradi4g13582, Bradi4g13807, Bradi4g13864, Bradi4g13867, Bradi4g13890, Bradi4g14028, Bradi4g14033, Bradi4g14037, Bradi4g14101, Bradi4g14160, Bradi4g14265, Bradi4g14285, Bradi4g14495, Bradi4g14540, Bradi4g14570, Bradi4g14580, Bradi4g14581, Bradi4g14625, Bradi4g14670, Bradi4g14730,
Bradi4g14736, Bradi4g14771, Bradi4g14795, Bradi4g14850, Bradi4g14891, Bradi4g14910, Bradi4g14930, Bradi4g14957, Bradi4g14980, Bradi4g14990, Bradi4g15018, Bradi4g15043, Bradi4g15100, Bradi4g15112, Bradi4g15150, Bradi4g15290, Bradi4g15300, Bradi4g15375, Bradi4g15380, Bradi4g15410, Bradi4g15450, Bradi4g15480, Bradi4g15632, Bradi4g15781, Bradi4g16010,
Bradi4g16040, Bradi4g16136, Bradi4g16200, Bradi4g16222, Bradi4g16267, Bradi4g16286, Bradi4g16310, Bradi4g16428, Bradi4g16430, Bradi4g16443, Bradi4g16446, Bradi4g16480, Bradi4g16516, Bradi4g16522, Bradi4g16600, Bradi4g16607, Bradi4g16670, Bradi4g16682, Bradi4g16690, Bradi4g16700, Bradi4g16720, Bradi4g16730, Bradi4g16755, Bradi4g16820, Bradi4g16830,
Bradi4g16847, Bradi4g16965, Bradi4g16980, Bradi4g17192, Bradi4g17231, Bradi4g17233, Bradi4g17234, Bradi4g17308, Bradi4g17317, Bradi4g17381, Bradi4g17464, Bradi4g17526, Bradi4g17951, Bradi4g18260, Bradi4g18298, Bradi4g19070, Bradi4g19150, Bradi4g19177, Bradi4g19197, Bradi4g19975, Bradi4g20011, Bradi4g20193, Bradi4g20240, Bradi4g20543, Bradi4g20565,
Bradi4g20665, Bradi4g20680, Bradi4g20685, Bradi4g20750, Bradi4g20761, Bradi4g20765, Bradi4g20810, Bradi4g20960, Bradi4g20986, Bradi4g21092, Bradi4g21098, Bradi4g21200, Bradi4g21210, Bradi4g21250, Bradi4g21270, Bradi4g21273, Bradi4g21283, Bradi4g21436, Bradi4g21521, Bradi4g21530, Bradi4g21611, Bradi4g21628, Bradi4g21641, Bradi4g21652, Bradi4g21690,
Bradi4g21741, Bradi4g21756, Bradi4g21851, Bradi4g21862, Bradi4g21865, Bradi4g22015, Bradi4g22047, Bradi4g22180, Bradi4g22254, Bradi4g22270, Bradi4g22420, Bradi4g22520, Bradi4g22572, Bradi4g22615, Bradi4g22750, Bradi4g22862, Bradi4g22946, Bradi4g22988, Bradi4g23062, Bradi4g23070, Bradi4g23217, Bradi4g23227, Bradi4g23251, Bradi4g23266, Bradi4g23268,
Bradi4g23280, Bradi4g23350, Bradi4g23423, Bradi4g23455, Bradi4g23461, Bradi4g23520, Bradi4g23540, Bradi4g23550, Bradi4g23585, Bradi4g23631, Bradi4g23654, Bradi4g23684, Bradi4g23706, Bradi4g23722, Bradi4g23730, Bradi4g23763, Bradi4g23834, Bradi4g23860, Bradi4g23920, Bradi4g23935, Bradi4g23960, Bradi4g23963, Bradi4g24170, Bradi4g24180, Bradi4g24203,
Bradi4g24216, Bradi4g24260, Bradi4g24270, Bradi4g24302, Bradi4g24400, Bradi4g24463, Bradi4g24522, Bradi4g24555, Bradi4g24570, Bradi4g24586, Bradi4g24661, Bradi4g24670, Bradi4g24690, Bradi4g24700, Bradi4g24707, Bradi4g24731, Bradi4g24807, Bradi4g24822, Bradi4g24840, Bradi4g24867, Bradi4g25090, Bradi4g25130, Bradi4g25132, Bradi4g25143, Bradi4g25153,
Bradi4g25177, Bradi4g25309, Bradi4g25447, Bradi4g25494, Bradi4g25530, Bradi4g25601, Bradi4g25670, Bradi4g25730, Bradi4g25797, Bradi4g25853, Bradi4g25860, Bradi4g25890, Bradi4g25930, Bradi4g25950, Bradi4g25998, Bradi4g26125, Bradi4g26240, Bradi4g26275, Bradi4g26287, Bradi4g26310, Bradi4g26317, Bradi4g26330, Bradi4g26373, Bradi4g26390, Bradi4g26420,
Bradi4g26470, Bradi4g26480, Bradi4g26520, Bradi4g26525, Bradi4g26546, Bradi4g26571, Bradi4g26590, Bradi4g26625, Bradi4g26627, Bradi4g26640, Bradi4g26660, Bradi4g26681, Bradi4g26690, Bradi4g26716, Bradi4g26720, Bradi4g26741, Bradi4g27100, Bradi4g27270, Bradi4g27337, Bradi4g27550, Bradi4g27580, Bradi4g27672, Bradi4g27690, Bradi4g27740, Bradi4g27830,
Bradi4g27970, Bradi4g28075, Bradi4g28097, Bradi4g28133, Bradi4g28150, Bradi4g28165, Bradi4g28222, Bradi4g28230, Bradi4g28430, Bradi4g28435, Bradi4g28460, Bradi4g28521, Bradi4g28580, Bradi4g28633, Bradi4g28680, Bradi4g28690, Bradi4g28711, Bradi4g28724, Bradi4g28756, Bradi4g28767, Bradi4g28883, Bradi4g28890, Bradi4g28960, Bradi4g28964, Bradi4g29008,
Bradi4g29021, Bradi4g29050, Bradi4g29140, Bradi4g29205, Bradi4g29216, Bradi4g29240, Bradi4g29340, Bradi4g29400, Bradi4g29516, Bradi4g29547, Bradi4g29580, Bradi4g29752, Bradi4g29766, Bradi4g29825, Bradi4g30017, Bradi4g30030, Bradi4g30075, Bradi4g30210, Bradi4g30240, Bradi4g30260, Bradi4g30325, Bradi4g30430, Bradi4g30490, Bradi4g30536, Bradi4g30587,
Bradi4g30690, Bradi4g30750, Bradi4g30827, Bradi4g30940, Bradi4g30960, Bradi4g30985, Bradi4g31176, Bradi4g31212, Bradi4g31214, Bradi4g31227, Bradi4g31336, Bradi4g31342, Bradi4g31350, Bradi4g31367, Bradi4g31417, Bradi4g31423, Bradi4g31490, Bradi4g31560, Bradi4g31630, Bradi4g31640, Bradi4g31790, Bradi4g31900, Bradi4g31910, Bradi4g31947, Bradi4g31982,
Bradi4g32027, Bradi4g32100, Bradi4g32150, Bradi4g32185, Bradi4g32320, Bradi4g32360, Bradi4g32440, Bradi4g32460, Bradi4g32520, Bradi4g32583, Bradi4g32690, Bradi4g32707, Bradi4g32776, Bradi4g32790, Bradi4g32815, Bradi4g32820, Bradi4g32880, Bradi4g32910, Bradi4g32927, Bradi4g33030, Bradi4g33035, Bradi4g33100, Bradi4g33121, Bradi4g33130, Bradi4g33137,
Bradi4g33168, Bradi4g33230, Bradi4g33310, Bradi4g33440, Bradi4g33532, Bradi4g33650, Bradi4g33891, Bradi4g33895, Bradi4g33903, Bradi4g33910, Bradi4g34050, Bradi4g34065, Bradi4g34070, Bradi4g34140, Bradi4g34195, Bradi4g34260, Bradi4g34350, Bradi4g34370, Bradi4g34470, Bradi4g34680, Bradi4g34716, Bradi4g34860, Bradi4g34877, Bradi4g34918, Bradi4g34921,
Bradi4g34924, Bradi4g34956, Bradi4g35030, Bradi4g35070, Bradi4g35080, Bradi4g35110, Bradi4g35204, Bradi4g35250, Bradi4g35301, Bradi4g35382, Bradi4g35390, Bradi4g35490, Bradi4g35500, Bradi4g35520, Bradi4g35530, Bradi4g35570, Bradi4g35611, Bradi4g35700, Bradi4g35890, Bradi4g36070, Bradi4g36093, Bradi4g36180, Bradi4g36230, Bradi4g36300, Bradi4g36327,
Bradi4g36330, Bradi4g36340, Bradi4g36380, Bradi4g36450, Bradi4g36470, Bradi4g36535, Bradi4g36540, Bradi4g36660, Bradi4g36740, Bradi4g36866, Bradi4g36895, Bradi4g36900, Bradi4g36916, Bradi4g36957, Bradi4g36962, Bradi4g36976, Bradi4g36980, Bradi4g37028, Bradi4g37185, Bradi4g37263, Bradi4g37300, Bradi4g37380, Bradi4g37470, Bradi4g37500, Bradi4g37570,
Bradi4g37790, Bradi4g37917, Bradi4g37921, Bradi4g37940, Bradi4g37943, Bradi4g38048, Bradi4g38090, Bradi4g38147, Bradi4g38176, Bradi4g38180, Bradi4g38222, Bradi4g38237, Bradi4g38242, Bradi4g38410, Bradi4g38450, Bradi4g38560, Bradi4g38660, Bradi4g38680, Bradi4g38685, Bradi4g38720, Bradi4g38860, Bradi4g38880, Bradi4g38890, Bradi4g38900, Bradi4g38960,
Bradi4g39000, Bradi4g39120, Bradi4g39167, Bradi4g39190, Bradi4g39210, Bradi4g39340, Bradi4g39360, Bradi4g39400, Bradi4g39440, Bradi4g39470, Bradi4g39480, Bradi4g39500, Bradi4g39526, Bradi4g39540, Bradi4g39576, Bradi4g39630, Bradi4g39680, Bradi4g39742, Bradi4g39887, Bradi4g39934, Bradi4g40001, Bradi4g40054, Bradi4g40327, Bradi4g40460, Bradi4g40473,
Bradi4g40476, Bradi4g40479, Bradi4g40507, Bradi4g40580, Bradi4g40605, Bradi4g40675, Bradi4g40727, Bradi4g40810, Bradi4g40890, Bradi4g40920, Bradi4g41150, Bradi4g41160, Bradi4g41200, Bradi4g41250, Bradi4g41310, Bradi4g41320, Bradi4g41332, Bradi4g41359, Bradi4g41390, Bradi4g41400, Bradi4g41470, Bradi4g41480, Bradi4g41740, Bradi4g41790, Bradi4g41810,
Bradi4g41820, Bradi4g41850, Bradi4g41870, Bradi4g41890, Bradi4g41900, Bradi4g41942, Bradi4g41948, Bradi4g42000, Bradi4g42011, Bradi4g42037, Bradi4g42087, Bradi4g42126, Bradi4g42140, Bradi4g42160, Bradi4g42217, Bradi4g42245, Bradi4g42276, Bradi4g42307, Bradi4g42393, Bradi4g42407, Bradi4g42422, Bradi4g42430, Bradi4g42433, Bradi4g42437, Bradi4g42440,
Bradi4g42445, Bradi4g42510, Bradi4g42535, Bradi4g42627, Bradi4g42646, Bradi4g42649, Bradi4g42652, Bradi4g42655, Bradi4g42671, Bradi4g42680, Bradi4g42692, Bradi4g42744, Bradi4g42760, Bradi4g42842, Bradi4g42875, Bradi4g42930, Bradi4g42987, Bradi4g43050, Bradi4g43061, Bradi4g43070, Bradi4g43117, Bradi4g43130, Bradi4g43133, Bradi4g43180, Bradi4g43280,
Bradi4g43290, Bradi4g43390, Bradi4g43400, Bradi4g43517, Bradi4g43538, Bradi4g43547, Bradi4g43620, Bradi4g43690, Bradi4g43700, Bradi4g43760, Bradi4g43780, Bradi4g43820, Bradi4g43910, Bradi4g44050, Bradi4g44110, Bradi4g44145, Bradi4g44151, Bradi4g44190, Bradi4g44200, Bradi4g44205, Bradi4g44385, Bradi4g44445, Bradi4g44448, Bradi4g44454, Bradi4g44556,
Bradi4g44562, Bradi4g44610, Bradi4g44675, Bradi4g44690, Bradi4g44704, Bradi4g44720, Bradi4g44730, Bradi4g44740, Bradi4g44820, Bradi4g44870, Bradi4g44912, Bradi4g45030, Bradi4g45065, Bradi4g45100, Bradi4g45150, Bradi4g45190, Bradi4g45200, Bradi4g45224, Bradi4g45390, Bradi5g00220, Bradi5g00274, Bradi5g00313, Bradi5g00516, Bradi5g00590, Bradi5g00600,
Bradi5g00616, Bradi5g00676, Bradi5g00720, Bradi5g00806, Bradi5g00821, Bradi5g00840, Bradi5g00880, Bradi5g00940, Bradi5g00990, Bradi5g01043, Bradi5g01050, Bradi5g01135, Bradi5g01150, Bradi5g01189, Bradi5g01250, Bradi5g01257, Bradi5g01310, Bradi5g01381, Bradi5g01389, Bradi5g01406, Bradi5g01482, Bradi5g01630, Bradi5g01686, Bradi5g01720, Bradi5g01730,
Bradi5g01934, Bradi5g01935, Bradi5g01950, Bradi5g01970, Bradi5g01973, Bradi5g02000, Bradi5g02047, Bradi5g02130, Bradi5g02290, Bradi5g02326, Bradi5g02447, Bradi5g02490, Bradi5g02510, Bradi5g02580, Bradi5g02625, Bradi5g02740, Bradi5g02798, Bradi5g02952, Bradi5g03050, Bradi5g03062, Bradi5g03075, Bradi5g03127, Bradi5g03136, Bradi5g03171, Bradi5g03201,
Bradi5g03214, Bradi5g03242, Bradi5g03267, Bradi5g03350, Bradi5g03361, Bradi5g03442, Bradi5g03450, Bradi5g03474, Bradi5g03510, Bradi5g03577, Bradi5g03624, Bradi5g03644, Bradi5g03646, Bradi5g03661, Bradi5g03680, Bradi5g03740, Bradi5g03860, Bradi5g03977, Bradi5g04020, Bradi5g04111, Bradi5g04563, Bradi5g04577, Bradi5g04590, Bradi5g04600, Bradi5g04660,
Bradi5g04730, Bradi5g04777, Bradi5g04800, Bradi5g04854, Bradi5g05162, Bradi5g05210, Bradi5g05932, Bradi5g05967, Bradi5g06357, Bradi5g06409, Bradi5g06580, Bradi5g06622, Bradi5g06660, Bradi5g06992, Bradi5g07170, Bradi5g07310, Bradi5g07321, Bradi5g07352, Bradi5g07357, Bradi5g07365, Bradi5g07390, Bradi5g07470, Bradi5g07655, Bradi5g07675, Bradi5g07690,
Bradi5g07730, Bradi5g07740, Bradi5g08210, Bradi5g08277, Bradi5g08624, Bradi5g08662, Bradi5g08700, Bradi5g08721, Bradi5g08813, Bradi5g08853, Bradi5g08950, Bradi5g09126, Bradi5g09170, Bradi5g09265, Bradi5g09300, Bradi5g09323, Bradi5g09400, Bradi5g09470, Bradi5g09575, Bradi5g09718, Bradi5g09810, Bradi5g10050, Bradi5g10080, Bradi5g10230, Bradi5g10277,
Bradi5g10404, Bradi5g10411, Bradi5g10450, Bradi5g10470, Bradi5g10600, Bradi5g10662, Bradi5g10700, Bradi5g10730, Bradi5g10763, Bradi5g10851, Bradi5g10904, Bradi5g10912, Bradi5g10916, Bradi5g10930, Bradi5g10967, Bradi5g11010, Bradi5g11255, Bradi5g11295, Bradi5g11305, Bradi5g11682, Bradi5g11904, Bradi5g11908, Bradi5g11925, Bradi5g11941, Bradi5g12205,
Bradi5g12240, Bradi5g12287, Bradi5g12303, Bradi5g12360, Bradi5g12466, Bradi5g12490, Bradi5g12570, Bradi5g12640, Bradi5g12660, Bradi5g12670, Bradi5g12860, Bradi5g12912, Bradi5g13034, Bradi5g13053, Bradi5g13100, Bradi5g13180, Bradi5g13197, Bradi5g13202, Bradi5g13208, Bradi5g13222, Bradi5g13241, Bradi5g13305, Bradi5g13310, Bradi5g13350, Bradi5g13370,
Bradi5g13440, Bradi5g13490, Bradi5g13520, Bradi5g13537, Bradi5g13656, Bradi5g13663, Bradi5g13670, Bradi5g13770, Bradi5g13860, Bradi5g13980, Bradi5g14026, Bradi5g14200, Bradi5g14307, Bradi5g14325, Bradi5g14335, Bradi5g14341, Bradi5g14430, Bradi5g14480, Bradi5g14540, Bradi5g14713, Bradi5g14736, Bradi5g15010, Bradi5g15242, Bradi5g15270, Bradi5g15310,
Bradi5g15410, Bradi5g15450, Bradi5g15510, Bradi5g15602, Bradi5g15734, Bradi5g15810, Bradi5g15832, Bradi5g15845, Bradi5g15860, Bradi5g15880, Bradi5g15950, Bradi5g16127, Bradi5g16253, Bradi5g16280, Bradi5g16380, Bradi5g16453, Bradi5g16650, Bradi5g16680, Bradi5g16690, Bradi5g16700, Bradi5g16780, Bradi5g16845, Bradi5g16865, Bradi5g17027, Bradi5g17045,
Bradi5g17270, Bradi5g17419, Bradi5g17430, Bradi5g17440, Bradi5g17565, Bradi5g17580, Bradi5g17600, Bradi5g17650, Bradi5g17800, Bradi5g18070, Bradi5g18160, Bradi5g18220, Bradi5g18260, Bradi5g18331, Bradi5g18390, Bradi5g18430, Bradi5g18571, Bradi5g18643, Bradi5g18688, Bradi5g18810, Bradi5g18880, Bradi5g18950, Bradi5g18970, Bradi5g19175, Bradi5g19266,
Bradi5g19440, Bradi5g19471, Bradi5g19506, Bradi5g19530, Bradi5g19590, Bradi5g19781, Bradi5g19880, Bradi5g20065, Bradi5g20076, Bradi5g20098, Bradi5g20220, Bradi5g20422, Bradi5g20456, Bradi5g20461, Bradi5g20472, Bradi5g20482, Bradi5g20490, Bradi5g20650, Bradi5g20677, Bradi5g20690, Bradi5g20910, Bradi5g20980, Bradi5g21130, Bradi5g21145, Bradi5g21200,
Bradi5g21300, Bradi5g21380, Bradi5g21475, Bradi5g21510, Bradi5g21560, Bradi5g21570, Bradi5g21620, Bradi5g21640, Bradi5g21715, Bradi5g21740, Bradi5g21800, Bradi5g21820, Bradi5g21900, Bradi5g22083, Bradi5g22117, Bradi5g22200, Bradi5g22205, Bradi5g22356, Bradi5g22440, Bradi5g22452, Bradi5g22528, Bradi5g22532, Bradi5g22540, Bradi5g22830, Bradi5g22890,
Bradi5g22930, Bradi5g23010, Bradi5g23060, Bradi5g23220, Bradi5g23285, Bradi5g23320, Bradi5g23386, Bradi5g23450, Bradi5g23476, Bradi5g23490, Bradi5g23510, Bradi5g23515, Bradi5g23591, Bradi5g23640, Bradi5g23680, Bradi5g23710, Bradi5g23900, Bradi5g23932, Bradi5g23954, Bradi5g24130, Bradi5g24152, Bradi5g24290, Bradi5g24480, Bradi5g24500, Bradi5g24530,
Bradi5g24570, Bradi5g24580, Bradi5g24630, Bradi5g24640, Bradi5g24832, Bradi5g24873, Bradi5g25010, Bradi5g25145, Bradi5g25175, Bradi5g25211, Bradi5g25220, Bradi5g25240, Bradi5g25278, Bradi5g25340, Bradi5g25370, Bradi5g25376, Bradi5g25407, Bradi5g25671, Bradi5g25680, Bradi5g25691, Bradi5g25790, Bradi5g25800, Bradi5g25870, Bradi5g25920, Bradi5g26017,
Bradi5g26070, Bradi5g26100, Bradi5g26110, Bradi5g26310, Bradi5g26332, Bradi5g26380, Bradi5g26396, Bradi5g26531, Bradi5g26560, Bradi5g26567, Bradi5g26776, Bradi5g26808, Bradi5g26825, Bradi5g26830, Bradi5g26835, Bradi5g26966, Bradi5g26987, Bradi5g27050, Bradi5g27061, Bradi5g27065, Bradi5g27100, Bradi5g27360, Bradi5g27367, Bradi5g27467, Bradi5g27530,
Bradi5g27560, Bradi5g27570, Bradi5g27596
